(R)-pantothenate biosynthesis in Metarhizium robertsii ARSEF 23

Class: Cofactor biosynthesis. Proteins placed by automatic annotation (unreviewed entries).

Sub-pathway: (R)-pantothenate from (R)-pantoate and beta-alanine
Step 1 of 1: pantoate--beta-alanine ligase (AMP-forming) (EC 6.3.2.1). Genes: MAA_02768 (E9ES22)
  (R)-pantoate + beta-alanine + ATP = (R)-pantothenate + AMP + diphosphate + H(+) [RHEA:10912]
